Glycerophospholipid metabolism - Tessaracoccus sp. T2.5-30
KEGG pathway tez00564
Organism: Tessaracoccus sp. T2.5-30 (Prokaryotes > Bacteria > Actinomycetota > Tessaracoccus)
Genes are placed on KEGG's reference pathway by orthology. The organism may not use every step.
Class: Metabolism > Lipid metabolism

[Reactions]
  sn-Glycerol 3-phosphate <=> Glycerone phosphate. sn-Glycerol 3-phosphate + NAD+ <=> Glycerone phosphate + NADH + H+ (R00842, EC 1.1.1.94). Catalysed by glycerol-3-phosphate dehydrogenase (NAD(P)+): BKM78_10520.
  sn-Glycerol 3-phosphate <=> Glycerone phosphate. sn-Glycerol 3-phosphate + NADP+ <=> Glycerone phosphate + NADPH + H+ (R00844, EC 1.1.1.94). Catalysed by glycerol-3-phosphate dehydrogenase (NAD(P)+): BKM78_10520.
  sn-Glycerol 3-phosphate <=> Glycerone phosphate. sn-Glycerol 3-phosphate + FAD <=> Glycerone phosphate + FADH2 (R00848, EC 1.1.5.3). Catalysed by glycerol-3-phosphate dehydrogenase: BKM78_08110.

[Other genes on the map]
  BKM78_08355: sn-glycerol-3-phosphate dehydrogenase subunit
  BKM78_08350: anaerobic glycerol-3-phosphate dehydrogenase subunit
  BKM78_08345: sn-glycerol-3-phosphate dehydrogenase subunit
